One subsystem of EMBL GEMs Erythrobacter gangjinensis CGMCC1 15024, a genome-scale metabolic model of Erythrobacter gangjinensis CGMCC1 15024: 3 reactions and 3 genes.
The model file names no subsystems; reactions are grouped by the subsystem or pathway that their identifiers have in BiGG, VMH, KEGG or MetaCyc, so a group may be only a fragment of its pathway.

- H2O + Trans-2-Methylbut-2-enoyl-CoA <=> (S)-3-Hydroxy-2-methylbutyryl-CoA in the cytosol. 2 Methylprop 2 enoyl CoA  2 Methylbut 2 enoyl CoA (EC 4.2.1.17), encoded by WP_047007390.1.
- NAD+ + (S)-3-Hydroxy-2-methylbutyryl-CoA <=> H+ + NADH + 2-Methyl-3-acetoacetyl-CoA in the cytosol. 3 hydroxyacyl CoA dehydrogenase  2 Methylacetoacetyl CoA (EC 1.1.1.35), encoded by WP_047005493.1.
- CoA + 2-Methyl-3-acetoacetyl-CoA => Acetyl-CoA + Propanoyl-CoA in the cytosol. 2-Methylacetyl-CoA thiolase (EC 2.3.1.9), encoded by WP_047005494.1.

Subsystem: Valine, leucine and isoleucine degradation